# Citrate cycle (TCA cycle) - Bacteroides finegoldii
KEGG pathway bfin00020
Organism: Bacteroides finegoldii (Prokaryotes > Bacteria > Bacteroidota > Bacteroides)
Derived from the reference map by orthology, which does not show that the pathway is active here.
Only part of this genome's gene assignments is listed here.
Class: Metabolism > Carbohydrate metabolism

Citrate cycle, second carbon oxidation, 2-oxoglutarate => oxaloacetate (module M00011, partly present)
Step 1: 2-Oxoglutarate + Enzyme N6-(lipoyl)lysine => [Dihydrolipoyllysine-residue succinyltransferase] S-succinyldihydrolipoyllysine. Reaction R00621 then R03316 or R01700.
Step 2: [Dihydrolipoyllysine-residue succinyltransferase] S-succinyldihydrolipoyllysine <=> Succinyl-CoA + Enzyme N6-(dihydrolipoyl)lysine. Reaction R02570.
Step 3: Enzyme N6-(dihydrolipoyl)lysine <=> Enzyme N6-(lipoyl)lysine. Enzyme N6-(dihydrolipoyl)lysine + NAD+ <=> Enzyme N6-(lipoyl)lysine + NADH + H+ (R07618, EC 1.8.1.4). Catalysed by dihydrolipoyl dehydrogenase: BFINE_11470.
- Alternative to steps 1-2: 2-Oxoglutarate <=> Succinyl-CoA. 2 Reduced ferredoxin + Succinyl-CoA + CO2 + 2 H+ <=> 2 Oxidized ferredoxin + 2-Oxoglutarate + CoA (R01197, EC 1.2.7.11, 1.2.7.3). Catalysed by 2-oxoglutarate/2-oxoacid ferredoxin oxidoreductase subunit alpha: BFINE_14880, BFINE_47870; 2-oxoglutarate/2-oxoacid ferredoxin oxidoreductase subunit beta: BFINE_14840, BFINE_47880.
Step 4: Succinyl-CoA <=> Succinate. Reaction R00405 or R00432 or R00727 or R10343.
Step 5: Succinate <=> Fumarate. Quinone + Succinate <=> Hydroquinone + Fumarate (R02164, EC 1.3.5.1). Catalysed by succinate dehydrogenase cytochrome b subunit: BFINE_13200.
Step 6: Fumarate <=> (S)-Malate. (S)-Malate <=> Fumarate + H2O (R01082, EC 4.2.1.2). Catalysed by fumarate hydratase, class I: BFINE_00870.
Step 7: (S)-Malate <=> Oxaloacetate. (S)-Malate + NAD+ <=> Oxaloacetate + NADH + H+ (R00342, EC 1.1.1.37). Catalysed by malate dehydrogenase: BFINE_17190, mdh (BFINE_18310).

Further reactions
- Pyruvate <=> Acetyl-CoA. 2 Reduced ferredoxin + Acetyl-CoA + CO2 + 2 H+ <=> 2 Oxidized ferredoxin + Pyruvate + CoA (R01196, EC 1.2.7.1, 1.2.7.11). Catalysed by 2-oxoglutarate/2-oxoacid ferredoxin oxidoreductase subunit alpha: BFINE_14880, BFINE_47870; 2-oxoglutarate/2-oxoacid ferredoxin oxidoreductase subunit beta: BFINE_14840, BFINE_47880; pyruvate-ferredoxin/flavodoxin oxidoreductase: BFINE_52720.
- Oxaloacetate => Phosphoenolpyruvate. ATP + Oxaloacetate <=> ADP + Phosphoenolpyruvate + CO2 (R00341, EC 4.1.1.49). Catalysed by phosphoenolpyruvate carboxykinase (ATP): pckA (BFINE_15320).
- Pyruvate => Oxaloacetate. ATP + Pyruvate + HCO3- <=> ADP + Orthophosphate + Oxaloacetate (R00344, EC 6.4.1.1). Catalysed by pyruvate carboxylase subunit B: BFINE_13110, BFINE_52470.

Modules complete in this genome
- Gluconeogenesis, oxaloacetate => fructose-6P (M00003)
- Pyruvate oxidation, pyruvate => acetyl-CoA (M00307)
